Pathway: beta-Alanine metabolism - Rippkaea orientalis PCC 8801
KEGG pathway cyp00410
Organism: Rippkaea orientalis PCC 8801 (Prokaryotes > Bacteria > Cyanobacteriota > Rippkaea)
Derived from the reference map by orthology, which does not show that the pathway is active here.
Class: Metabolism > Metabolism of other amino acids

## Reactions
beta-Alanine => Pantothenate. ATP + (R)-Pantoate + beta-Alanine <=> AMP + Diphosphate + Pantothenate (R02473, EC 6.3.2.1). Catalysed by pantoate ligase / CMP/dCMP kinase: PCC8801_1080.
L-Aspartate => beta-Alanine. L-Aspartate <=> beta-Alanine + CO2 (R00489, EC 4.1.1.11). Catalysed by aspartate 1-decarboxylase: PCC8801_1838.
3-Aminopropanal => beta-Alanine. 3-Aminopropanal + NAD+ + H2O <=> beta-Alanine + NADH + H+ (R00904, EC 1.2.1.3). Catalysed by aldehyde dehydrogenase (NAD+): PCC8801_1527.
4-Aminobutyraldehyde => 4-Aminobutanoate. 4-Aminobutyraldehyde + NAD+ + H2O <=> 4-Aminobutanoate + NADH + H+ (R02549, EC 1.2.1.3). Catalysed by aldehyde dehydrogenase (NAD+): PCC8801_1527.
